Leading strand synthesis

Organism: Oryza nivara
Source: Plant Reactome R-ONI-9675815

Inferred computationally, by protein orthology, from the curated rice pathway; names of forms and residue numbers follow that pathway's proteins.

Parent pathway: DNA strand Elongation

Steps in order:

1. Binding of RFC
Inputs: RNA primer:origin duplex:DNA primer + RFC heteropentamer
Outputs: RFC heteropentamer:RNA primer:DNA primer:origin duplex
Compartment: nucleoplasm
Where:
  RNA primer:origin duplex:DNA primer = complex of DNA primer, RNA primer:origin duplex:DNA polymerase alpha:primase complex
  RNA primer:origin duplex:DNA polymerase alpha:primase complex = complex of RNA primer, origin of replication, DNA polymerase alpha:primase
  DNA polymerase alpha:primase = complex of ONIVA01G43430, ONIVA12G07180, ONIVA07G09380, Ghost homologue of POLA4
  RFC heteropentamer = complex of ONIVA11G17410, ONIVA12G04280, ONIVA02G36470, ONIVA04G20650, ONIVA03G38340
  RFC heteropentamer:RNA primer:DNA primer:origin duplex = complex of RFC heteropentamer, RNA primer:origin duplex:DNA primer
Follows, from another pathway: Synthesis of 20 nucelotide primer at origin (in DNA replication Initiation)
Next: step 2

2. Formation of sliding clamp
Inputs: RFC heteropentamer:RNA primer:DNA primer:origin duplex + PCNA homotrimer + ATP
Outputs: ADP + RFC heteropentamer:RNA primer:DNA primer:origin duplex:PCNA homotrimer
Compartment: nucleoplasm
Where:
  PCNA homotrimer = complex of 3 ONIVA02G38500
  RFC heteropentamer:RNA primer:DNA primer:origin duplex:PCNA homotrimer = complex of RFC heteropentamer, RNA primer:origin duplex:DNA primer, PCNA homotrimer
Next: step 3

3. Dissociation of RFC after sliding clamp formation
Inputs: RFC heteropentamer:RNA primer:DNA primer:origin duplex:PCNA homotrimer
Outputs: RFC heteropentamer + RNA primer:DNA primer:origin duplex:PCNA homotrimer
Compartment: nucleoplasm
Where:
  RNA primer:DNA primer:origin duplex:PCNA homotrimer = complex of RNA primer:origin duplex:DNA primer, PCNA homotrimer
Next: step 4

4. Formation of Processive complex
Inputs: RNA primer:DNA primer:origin duplex:PCNA homotrimer + DNA polymerase delta tetramer
Outputs: Processive complex
Compartment: nucleoplasm
Where:
  DNA polymerase delta tetramer = complex of ONIVA11G05720, ONIVA03G01890, ONIVA01G08780, Ghost homologue of POLD4
  Processive complex = complex of DNA polymerase delta tetramer, RNA primer:DNA primer:origin duplex:PCNA homotrimer
Leads on, in another pathway, to: Formation of Okazaki fragments (in Lagging strand synthesis)

Genes (12): ONIVA01G08780, ONIVA01G43430, ONIVA02G36470, ONIVA02G38500, ONIVA03G01890, ONIVA03G38340, ONIVA04G20650, ONIVA07G09380, ONIVA11G05720, ONIVA11G17410, ONIVA12G04280, ONIVA12G07180